RNA biosynthesis > RNA polymerase II-dependent transcription > RNA polymerase-II phosphorylation/dephosphorylation > group-I phosphatase
Carpinus fangiana, MapMan bin assignment (PLAZA 5.0)

Identifier: 15.3.2.2
Parent bin: RNA biosynthesis > RNA polymerase II-dependent transcription > RNA polymerase-II phosphorylation/dephosphorylation

Genes assigned to this bin (3):
- Cfa017220
- Cfa000412
- Cfa017219
